2-deoxy-D-ribose 1-phosphate degradation in Pseudanabaena biceps PCC 7429

Class: Carbohydrate degradation. Proteins placed by automatic annotation (unreviewed entries).

Sub-pathway: D-glyceraldehyde 3-phosphate and acetaldehyde from 2-deoxy-alpha-D-ribose 1-phosphate
Step 2 of 2: deoxyribose-phosphate aldolase (EC 4.1.2.4). Genes: deoC (Pse7429DRAFT_3486, L8MZ11)
  2-deoxy-D-ribose 5-phosphate = D-glyceraldehyde 3-phosphate + acetaldehyde [RHEA:12821]
